Pathway: Methane metabolism - Winkia neuii subsp. anitrata
KEGG pathway wne00680
Organism: Winkia neuii subsp. anitrata (Prokaryotes > Bacteria > Actinomycetota > Winkia)
Projected from a reference pathway through KEGG orthologs, so not all of it need apply to this organism.
Only part of this genome's gene assignments is listed here.
Class: Metabolism > Energy metabolism

[Serine biosynthesis, glycerate-3P => serine (module M00020, partly present)]
1. 3-Phospho-D-glycerate => 3-Phosphonooxypyruvate. 3-Phospho-D-glycerate + NAD+ <=> 3-Phosphonooxypyruvate + NADH + H+ (R01513, EC 1.1.1.95). Catalysed by D-3-phosphoglycerate dehydrogenase / 2-oxoglutarate reductase: serA (PIG85_06520).
2. 3-Phosphonooxypyruvate => O-Phospho-L-serine. O-Phospho-L-serine + 2-Oxoglutarate <=> 3-Phosphonooxypyruvate + L-Glutamate (R04173, EC 2.6.1.52). Catalysed by phosphoserine aminotransferase: PIG85_02270.
3. O-Phospho-L-serine => L-Serine. Reaction R00582.

[Formaldehyde assimilation, ribulose monophosphate pathway (module M00345, partly present)]
1. D-Ribulose 5-phosphate + Formaldehyde => D-arabino-Hex-3-ulose 6-phosphate. Reaction R05338.
2. D-arabino-Hex-3-ulose 6-phosphate => D-Fructose 6-phosphate. Reaction R05339.
3. D-Fructose 6-phosphate => D-Fructose 1,6-bisphosphate. ATP + D-Fructose 6-phosphate <=> ADP + D-Fructose 1,6-bisphosphate (R00756, EC 2.7.1.11). Catalysed by 6-phosphofructokinase 1: PIG85_03275; ATP-dependent phosphofructokinase / diphosphate-dependent phosphofructokinase: PIG85_03025.
4. D-Fructose 1,6-bisphosphate <=> D-Glyceraldehyde 3-phosphate. D-Fructose 1,6-bisphosphate <=> Glycerone phosphate + D-Glyceraldehyde 3-phosphate (R01068, EC 4.1.2.13). Catalysed by fructose-bisphosphate aldolase, class II: fbaA (PIG85_02115), PIG85_02160.

[Further reactions]
  Glycine => L-Serine. 5,10-Methylenetetrahydrofolate + Glycine + H2O <=> Tetrahydrofolate + L-Serine (R00945, EC 2.1.2.1). Catalysed by glycine hydroxymethyltransferase: PIG85_03315.
  2-Phospho-D-glycerate <=> Phosphoenolpyruvate. 2-Phospho-D-glycerate <=> Phosphoenolpyruvate + H2O (R00658, EC 4.2.1.11). Catalysed by enolase 1/2/3: eno (PIG85_08070).
  Oxaloacetate => (S)-Malate. (S)-Malate + NAD+ <=> Oxaloacetate + NADH + H+ (R00342, EC 1.1.1.37). Catalysed by malate dehydrogenase: PIG85_03290.
  Acetate <=> Acetyl phosphate. ATP + Acetate <=> ADP + Acetyl phosphate (R00315, EC 2.7.2.1). Catalysed by acetate kinase: PIG85_02625.
  Acetyl phosphate <=> Acetyl-CoA. Acetyl-CoA + Orthophosphate <=> CoA + Acetyl phosphate (R00230, EC 2.3.1.8). Catalysed by phosphate acetyltransferase: pta (PIG85_02630).
  (2R)-3-Sulfolactate => 3-Sulfopyruvate. (2R)-3-Sulfolactate + NAD+ <=> 3-Sulfopyruvate + NADH + H+ (R07136, EC 1.1.1.37). Catalysed by malate dehydrogenase: PIG85_03290.
  L-Serine => 5,10-Methylenetetrahydromethanopterin. L-Serine + 5,6,7,8-Tetrahydromethanopterin <=> 5,10-Methylenetetrahydromethanopterin + Glycine + H2O (R09099, EC 2.1.2.1). Catalysed by glycine hydroxymethyltransferase: PIG85_03315.
  2-Phospho-D-glycerate <=> 3-Phospho-D-glycerate (R01518, EC 5.4.2.11). Catalysed by 2,3-bisphosphoglycerate-dependent phosphoglycerate mutase: PIG85_00655.
